One subsystem of 698960.3 (emmamglass/Gardnerella_Pangenome), a genome-scale metabolic model of Gardnerella greenwoodii 00703Dmash: 6 reactions and 14 genes.
The model file names no subsystems; reactions are grouped by the subsystem or pathway that their identifiers have in BiGG, VMH, KEGG or MetaCyc, so a group may be only a fragment of its pathway.
The model names genes by KEGG entries, such as rpe:RPE_1761. These are probably homologs, not this organism's own genes.

1. ATP:selenate adenylyltransferase, EC 2.7.7.4
   Selenate + ATP <=> PPi + Adenylylselenate  (cytosol)
   Genes: rpe:RPE_1761 or rpd:RPD_1153 or gak:X907_0578 or abq:ABAZ39_06030

2. Hydrogen selenide:NADP+ oxidoreductase, EC 1.8.1.-, 1.8.1.9
   Selenite + 3 NADPH + 4 H+ <=> Selenide + 3 H2O + 3 NADP  (cytosol)
   Genes: fll:EI427_00450 or gva:HMPREF0424_0054 or mter:4434518_02166 or pto:PTO0734

3. CHLREDRAFT_179884 aminotransferase-like protein [SP:A8JGE3_CHLRE], EC 4.4.1.16
   Selenocysteine + AH2 <=> L-Alanine + Selenide + A  (cytosol)
   Genes: cuj:CUL131002_1183c or rvi:RVIR1_05940 or gva:HMPREF0424_0386

4. methaneselenol:NADP+ oxidoreductase, EC 1.8.1.9
   Methylselenic acid + 2 NADPH + 3 H+ <=> Methaneselenol + 2 H2O + 2 NADP  (cytosol)
   Genes: fll:EI427_00450 or gva:HMPREF0424_0054 or mter:4434518_02166 or pto:PTO0734

5. 5-methyltetrahydropteroyltri-L-glutamate:L-selenohomocysteine Se-methyltransferase, EC 2.1.1.13, 2.1.1.14
   5-Methyltetrahydropteroyltri-L-glutamate + Selenohomocysteine <=> Tetrahydropteroyltri-L-glutamate + Selenomethionine  (cytosol)
   Genes: daa:AKL17_2636 or gva:HMPREF0424_0934

6. Selenomethionine:tRNAMet ligase (AMP-forming), EC 6.1.1.10
   Selenomethionine + ATP + 2 H+ + tRNA(Met) <=> Selenomethionyl-tRNA(Met) + PPi + AMP  (cytosol)
   Genes: gva:HMPREF0424_1256

Subsystem: Selenocompound metabolism